Pathway: Acarbose and validamycin biosynthesis - Polaribacter reichenbachii
KEGG pathway prn00525
Organism: Polaribacter reichenbachii (Prokaryotes > Bacteria > Bacteroidota > Polaribacter)
Projected from a reference pathway through KEGG orthologs, so not all of it need apply to this organism.
Only part of this genome's gene assignments is listed here.
Class: Metabolism > Biosynthesis of other secondary metabolites

## Reactions
- D-Glucose 1-phosphate => dTDP-glucose. dTTP + D-Glucose 1-phosphate <=> Diphosphate + dTDP-glucose (R02328, EC 2.7.7.24). Catalysed by glucose-1-phosphate thymidylyltransferase: BW723_02935, BW723_03035, BW723_17160.
- dTDP-glucose => dTDP-4-oxo-6-deoxy-D-glucose. dTDP-glucose <=> dTDP-4-oxo-6-deoxy-D-glucose + H2O (R06513, EC 4.2.1.46). Catalysed by dTDP-glucose 4,6-dehydratase: BW723_03040.
